AGORA2 Enterobacter cloacae GGT036: Starch and sucrose metabolism
Organism: Enterobacter cloacae GGT036
24 reactions and 19 genes.

- cellobiose + H2O -> 2 D-glucose in the cytosol. 1,4-beta-D-Glucan glucohydrolase (EC 3.2.1.21), encoded by Enterobacter_cloacae_GGT036__.RAST.CDS.55 or Enterobacter_cloacae_GGT036__.RAST.CDS.3671.
- H2O + alpha-Methyl-D-glucoside <-> D-glucose + methanol in the cytosol. beta-glucosidase (methyl-alpha-D-glucoside) (EC 3.2.1.21), encoded by Enterobacter_cloacae_GGT036__.RAST.CDS.55 or Enterobacter_cloacae_GGT036__.RAST.CDS.3671.
- H2O + beta-Methylglucoside <-> D-glucose + methanol in the cytosol. beta-glucosidase (EC 3.2.1.21), encoded by Enterobacter_cloacae_GGT036__.RAST.CDS.55 or Enterobacter_cloacae_GGT036__.RAST.CDS.3671.
- Maltose + phosphate <-> beta D-Glucose 1-phosphate + D-glucose in the cytosol. Maltose phosphorylase (EC 2.4.1.8), encoded by Enterobacter_cloacae_GGT036__.RAST.CDS.2383 and Enterobacter_cloacae_GGT036__.RAST.CDS.2383.
- phosphate + Trehalose <-> beta D-Glucose 1-phosphate + D-glucose in the cytosol. alpha,alpha-Trehalose:orthophosphate beta-D-glucosyltransferase (EC 2.4.1.64), encoded by Enterobacter_cloacae_GGT036__.RAST.CDS.2383 and Enterobacter_cloacae_GGT036__.RAST.CDS.2383.
- H2O + Sucrose 6-phosphate -> D-Fructose + D-Glucose 6-phosphate in the cytosol. beta-fructofuranosidase (EC 3.2.1.26), no gene assigned.
- D-Glucose 6-phosphate + UDPglucose -> H+ + alpha,alpha-Trehalose 6-phosphate + UDP in the cytosol. alpha,alpha-trehalose-phosphate synthase (UDP-forming) (EC 2.4.1.15), encoded by Enterobacter_cloacae_GGT036__.RAST.CDS.2819.
- H2O + alpha,alpha-Trehalose 6-phosphate -> D-Glucose 6-phosphate + D-glucose in the cytosol. trehalose-6-phosphate hydrolase (EC 3.2.1.93), encoded by Enterobacter_cloacae_GGT036__.RAST.CDS.494.
- H2O + alpha,alpha-Trehalose 6-phosphate -> phosphate + Trehalose in the cytosol. trehalose-phosphatase (EC 3.1.3.12), encoded by Enterobacter_cloacae_GGT036__.RAST.CDS.2820.
- Trehalose <-> Maltose in the cytosol. maltose trehalose isomerase (EC 5.4.99.16), encoded by Enterobacter_cloacae_GGT036__.RAST.CDS.2138.
- Maltose + maltotriose -> D-glucose + Maltotetraose in the cytosol. Amylomaltase (maltotriose) (EC 2.4.1.25), encoded by Enterobacter_cloacae_GGT036__.RAST.CDS.4244.
- Maltose + Maltotetraose -> D-glucose + maltopentaose in the cytosol. Amylomaltase (maltotetraose) (EC 2.4.1.25), encoded by Enterobacter_cloacae_GGT036__.RAST.CDS.4244.
- Maltose + maltopentaose -> D-glucose + Maltohexaose in the cytosol. Amylomaltase (maltopentaose) (EC 2.4.1.25), encoded by Enterobacter_cloacae_GGT036__.RAST.CDS.4244.
- Maltose + Maltohexaose -> D-glucose + maltoheptaose in the cytosol. Amylomaltase (maltohexaose) (EC 2.4.1.25), encoded by Enterobacter_cloacae_GGT036__.RAST.CDS.4244.
- maltoheptaose + phosphate <-> D-Glucose 1-phosphate + Maltohexaose in the cytosol. Maltodextrin phosphorylase (maltoheptaose) (EC 2.4.1.1), encoded by Enterobacter_cloacae_GGT036__.RAST.CDS.4245.
- maltopentaose + phosphate <-> D-Glucose 1-phosphate + Maltotetraose in the cytosol. Maltodextrin phosphorylase (maltopentaose) (EC 2.4.1.1), encoded by Enterobacter_cloacae_GGT036__.RAST.CDS.4245.
- Maltohexaose + phosphate <-> D-Glucose 1-phosphate + maltopentaose in the cytosol. Maltodextrin phosphorylase (maltohexaose) (EC 2.4.1.1), encoded by Enterobacter_cloacae_GGT036__.RAST.CDS.4245.
- H2O + Maltose -> 2 D-glucose in the cytosol. Alpha-Glucosidase (EC 3.2.1.20), encoded by Enterobacter_cloacae_GGT036__.RAST.CDS.1388 or Enterobacter_cloacae_GGT036__.RAST.CDS.989.
- Acetyl-CoA + Maltose <-> Acetyl-maltose + CoA in the cytosol. maltose O-acetyltransferase (EC 2.3.1.79), encoded by Enterobacter_cloacae_GGT036__.RAST.CDS.1062.
- H2O + Trehalose -> 2 D-glucose in the cytosol. Alpha, Alpha-Trehalase (EC 3.2.1.28), encoded by Enterobacter_cloacae_GGT036__.RAST.CDS.2705 or Enterobacter_cloacae_GGT036__.RAST.CDS.4322.
- ADP alpha-D-glucoside(2-) -> ADP + Glycogen + H+ in the cytosol. glycogen synthase (ADPGlc) (EC 2.4.1.21), encoded by Enterobacter_cloacae_GGT036__.RAST.CDS.4253.
- Glycogen + phosphate -> D-Glucose 1-phosphate in the cytosol. glycogen phosphorylase, encoded by Enterobacter_cloacae_GGT036__.RAST.CDS.4245 or Enterobacter_cloacae_GGT036__.RAST.CDS.4252.
- H2O + Maltose 6-phosphate -> D-Glucose 6-phosphate + D-glucose in the cytosol. maltose-6-phosphate hydrolase (EC 3.2.1.122), encoded by Enterobacter_cloacae_GGT036__.RAST.CDS.22 or Enterobacter_cloacae_GGT036__.RAST.CDS.3382.
- H2O + UDPglucose -> D-Glucose 1-phosphate + 2 H+ + UMP in the cytosol. UDPglucose Pyrophosphohydrolase (EC 3.6.1.45, 3.6.1.8, 3.6.1.9), encoded by Enterobacter_cloacae_GGT036__.RAST.CDS.1082.